# Thiamine metabolism - Entomomonas moraniae
KEGG pathway emo00730
Organism: Entomomonas moraniae (Prokaryotes > Bacteria > other Gammaproteobacteria > Entomomonas)
Genes are placed on KEGG's reference pathway by orthology. The organism may not use every step.
Class: Metabolism > Metabolism of cofactors and vitamins

Thiamine biosynthesis, prokaryotes, AIR (+ DXP/tyrosine) => TMP/TPP (module M00127, partly present)
1. Sulfur-carrier protein => Adenylyl-[sulfur-carrier protein]. Reaction R07459. No gene is listed for this step.
2. Adenylyl-[sulfur-carrier protein] => Thiocarboxy-[sulfur-carrier protein]. [Enzyme]-S-sulfanylcysteine + Adenylyl-[sulfur-carrier protein] + Reduced acceptor <=> AMP + Thiocarboxy-[sulfur-carrier protein] + [Enzyme]-cysteine + Acceptor (R07461, EC 2.8.1.4). Catalysed by tRNA uracil 4-sulfurtransferase: thiI (DM558_08580).
3. New starting compound: L-Tyrosine => Iminoglycine. Reaction R10246. No gene is listed for this step.
4. 1-Deoxy-D-xylulose 5-phosphate + Iminoglycine + Thiocarboxy-[sulfur-carrier protein] => 2-[(2R,5Z)-2-Carboxy-4-methylthiazol-5(2H)-ylidene]ethyl phosphate. 1-Deoxy-D-xylulose 5-phosphate + Iminoglycine + Thiocarboxy-[sulfur-carrier protein] <=> 2-[(2R,5Z)-2-Carboxy-4-methylthiazol-5(2H)-ylidene]ethyl phosphate + Sulfur-carrier protein + 2 H2O (R10247, EC 2.8.1.10). Catalysed by thiazole synthase: DM558_08890.
5. 2-[(2R,5Z)-2-Carboxy-4-methylthiazol-5(2H)-ylidene]ethyl phosphate => 2-(2-Carboxy-4-methylthiazol-5-yl)ethyl phosphate. Reaction R09977. No gene is listed for this step.
6. New starting compound: Aminoimidazole ribotide => 4-Amino-2-methyl-5-(phosphooxymethyl)pyrimidine. Aminoimidazole ribotide + S-Adenosyl-L-methionine <=> 4-Amino-2-methyl-5-(phosphooxymethyl)pyrimidine + 5'-Deoxyadenosine + L-Methionine + Formate + CO (R03472, EC 4.1.99.17). Catalysed by phosphomethylpyrimidine synthase: thiC (DM558_14605).
7. 4-Amino-2-methyl-5-(phosphooxymethyl)pyrimidine => 4-Amino-5-hydroxymethyl-2-methylpyrimidine diphosphate. ATP + 4-Amino-2-methyl-5-(phosphooxymethyl)pyrimidine <=> ADP + 4-Amino-5-hydroxymethyl-2-methylpyrimidine diphosphate (R04509, EC 2.7.4.7). Catalysed by hydroxymethylpyrimidine/phosphomethylpyrimidine kinase: DM558_12165.
8. 4-Amino-5-hydroxymethyl-2-methylpyrimidine diphosphate + 2-(2-Carboxy-4-methylthiazol-5-yl)ethyl phosphate => Thiamin monophosphate. 4-Amino-5-hydroxymethyl-2-methylpyrimidine diphosphate + 2-(2-Carboxy-4-methylthiazol-5-yl)ethyl phosphate <=> Thiamin monophosphate + Diphosphate + CO2 (R10712, EC 2.5.1.3). Catalysed by thiamine-phosphate pyrophosphorylase: DM558_12170.
9. Thiamin monophosphate => Thiamin diphosphate. ATP + Thiamin monophosphate <=> ADP + Thiamin diphosphate (R00617, EC 2.7.4.16). Catalysed by thiamine-monophosphate kinase: thiL (DM558_00725).

Thiamine salvage pathway, HMP/HET => TMP (module M00899, partly present)
1. 5-(2-Hydroxyethyl)-4-methylthiazole => 4-Methyl-5-(2-phosphooxyethyl)thiazole. Reaction R04448. No gene is listed for this step.
2. New starting compound: 4-Amino-5-hydroxymethyl-2-methylpyrimidine => 4-Amino-2-methyl-5-(phosphooxymethyl)pyrimidine. ATP + 4-Amino-5-hydroxymethyl-2-methylpyrimidine <=> ADP + 4-Amino-2-methyl-5-(phosphooxymethyl)pyrimidine (R03471, EC 2.7.1.49). Catalysed by hydroxymethylpyrimidine/phosphomethylpyrimidine kinase: DM558_12165.
3. 4-Amino-2-methyl-5-(phosphooxymethyl)pyrimidine => 4-Amino-5-hydroxymethyl-2-methylpyrimidine diphosphate. Reaction R04509 (DM558_12165), as in step 7 of module M00127.
4. 4-Amino-5-hydroxymethyl-2-methylpyrimidine diphosphate + 4-Methyl-5-(2-phosphooxyethyl)thiazole => Thiamin monophosphate. 4-Amino-5-hydroxymethyl-2-methylpyrimidine diphosphate + 4-Methyl-5-(2-phosphooxyethyl)thiazole <=> Diphosphate + Thiamin monophosphate (R03223, EC 2.5.1.3). Catalysed by thiamine-phosphate pyrophosphorylase: DM558_12170.

Further reactions
  Thiamin monophosphate => Thiamine. Thiamin monophosphate + H2O <=> Thiamine + Orthophosphate (R02135, EC 3.1.3.1, 3.1.3.100). Catalysed by alkaline phosphatase: DM558_10045; ribosome biogenesis GTPase / thiamine phosphate phosphatase: rsgA (DM558_13950).
  Thiamin diphosphate => Thiamin monophosphate. Thiamin diphosphate + H2O <=> Thiamin monophosphate + Orthophosphate (R00615, EC 3.6.1.-). Catalysed by ribosome biogenesis GTPase / thiamine phosphate phosphatase: rsgA.
  Thiamin diphosphate => Thiamin triphosphate. Thiamin diphosphate + ADP <=> Thiamin triphosphate + AMP (R11319, EC 2.7.4.3). Catalysed by adenylate kinase: DM558_13965.
  D-Glyceraldehyde 3-phosphate + Pyruvate => 1-Deoxy-D-xylulose 5-phosphate. Pyruvate + D-Glyceraldehyde 3-phosphate <=> 1-Deoxy-D-xylulose 5-phosphate + CO2 (R05636, EC 2.2.1.7). Catalysed by 1-deoxy-D-xylulose-5-phosphate synthase: DM558_00140.
  [Enzyme]-cysteine + L-Cysteine => [Enzyme]-S-sulfanylcysteine. [Enzyme]-cysteine + L-Cysteine <=> [Enzyme]-S-sulfanylcysteine + L-Alanine (R07460, EC 2.8.1.7). Catalysed by cysteine desulfurase: DM558_06875.
